Organism: Candidatus Thiodictyon syntrophicum. Proteins placed by automatic annotation (unreviewed entries).

Sub-pathway: 7,8-diaminononanoate from 8-amino-7-oxononanoate (SAM route)
Step 1 of 1: adenosylmethionine--8-amino-7-oxononanoate transaminase (EC 2.6.1.62). Genes: bioA (THSYN_13155, A0A2K8U8D7)
  (8S)-8-amino-7-oxononanoate + S-adenosyl-L-methionine = S-adenosyl-4-methylsulfanyl-2-oxobutanoate + (7R,8S)-7,8-diammoniononanoate [RHEA:16861]

Sub-pathway: biotin from 7,8-diaminononanoate
Step 1 of 2: dethiobiotin synthase (EC 6.3.3.3). Genes: bioD (THSYN_11505, A0A2K8U7I7)
  (7R,8S)-7,8-diammoniononanoate + CO2 + ATP = (4R,5S)-dethiobiotin + ADP + phosphate + 3 H(+) [RHEA:15805]
Step 2 of 2: biotin synthase (EC 2.8.1.6). Genes: bioB (THSYN_11525, A0A2K8U7Y8)
  (4R,5S)-dethiobiotin + (sulfur carrier)-SH + 2 reduced [2Fe-2S]-[ferredoxin] + 2 S-adenosyl-L-methionine = (sulfur carrier)-H + biotin + 2 5'-deoxyadenosine + 2 L-methionine + 2 oxidized [2Fe-2S]-[ferredoxin] [RHEA:22060]

Not placed at a step:
Member: malonyl-[acyl-carrier protein] O-methyltransferase (EC 2.1.1.197). Genes: bioC (THSYN_11510, A0A2K8U7F9)
  malonyl-[ACP] + S-adenosyl-L-methionine = malonyl-[ACP] methyl ester + S-adenosyl-L-homocysteine [RHEA:17105]
Member: 8-amino-7-oxononanoate synthase (EC 2.3.1.47). Genes: bioF (THSYN_11520, A0A2K8U7D8)
  6-carboxyhexanoyl-[ACP] + L-alanine + H(+) = (8S)-8-amino-7-oxononanoate + holo-[ACP] + CO2 [RHEA:42288]
Member: pimeloyl-[acyl-carrier protein] methyl ester esterase (EC 3.1.1.85). Genes: bioH (THSYN_11515, A0A2K8U7J7)
  6-carboxyhexanoyl-[ACP] methyl ester + H2O = 6-carboxyhexanoyl-[ACP] + methanol + H(+) [RHEA:42700]

Pathway: biotin biosynthesis (cofactor biosynthesis) in Candidatus Thiodictyon syntrophicum.
